Glycolysis in Salinadaptatus halalkaliphilus

Class: Carbohydrate degradation. Proteins placed by automatic annotation (unreviewed entries).

Sub-pathway: D-glyceraldehyde 3-phosphate and glycerone phosphate from D-glucose
Step 2 of 4: glucose-6-phosphate isomerase (EC 5.3.1.9). Genes: pgi (D8Y22_09875, A0A4S3TQT5)
  alpha-D-glucose 6-phosphate = beta-D-fructose 6-phosphate [RHEA:11816]

Sub-pathway: D-glyceraldehyde 3-phosphate from glycerone phosphate
Step 1 of 1: triose-phosphate isomerase (EC 5.3.1.1). Genes: tpiA (D8Y22_03875, A0A4S3TP35)
  D-glyceraldehyde 3-phosphate = dihydroxyacetone phosphate [RHEA:18585]

Sub-pathway: pyruvate from D-glyceraldehyde 3-phosphate
Step 1 of 5: glyceraldehyde-3-phosphate dehydrogenase (phosphorylating) (EC 1.2.1.12); glyceraldehyde-3-phosphate dehydrogenase (NAD(P)(+)) (phosphorylating) (EC 1.2.1.59). Genes: gap (D8Y22_00055, A0A4S3TQB2)
  D-glyceraldehyde 3-phosphate + phosphate + NAD(+) = (2R)-3-phospho-glyceroyl phosphate + NADH + H(+) [RHEA:10300]
  D-glyceraldehyde 3-phosphate + phosphate + NADP(+) = (2R)-3-phospho-glyceroyl phosphate + NADPH + H(+) [RHEA:10296]
Step 2 of 5: phosphoglycerate kinase (EC 2.7.2.3). Genes: pgk (D8Y22_13580, A0A4S3TJY0), pgk (D8Y22_03100, A0A4S3TPX0)
  (2R)-3-phosphoglycerate + ATP = (2R)-3-phospho-glyceroyl phosphate + ADP [RHEA:14801]
Step 3 of 5: phosphoglycerate mutase (2,3-diphosphoglycerate-dependent) (EC 5.4.2.11); phosphoglycerate mutase (2,3-diphosphoglycerate-independent) (EC 5.4.2.12). Genes: gpmI (D8Y22_01345, A0A4S3TQW6)
  (2R)-2-phosphoglycerate = (2R)-3-phosphoglycerate [RHEA:15901]
Step 4 of 5: phosphopyruvate hydratase (EC 4.2.1.11). Genes: eno (D8Y22_18855, A0A4S3THG8)
  (2R)-2-phosphoglycerate = phosphoenolpyruvate + H2O [RHEA:10164]
Step 5 of 5: pyruvate kinase (EC 2.7.1.40). Genes: pyk (D8Y22_02510, A0A4S3TPY7)
  pyruvate + ATP = phosphoenolpyruvate + ADP + H(+) [RHEA:18157]
